Organism: Paenibacillus agaridevorans. Proteins placed by automatic annotation (unreviewed entries).

Sub-pathway: D-alanine from L-alanine
Step 1 of 1: alanine racemase (EC 5.1.1.1). Genes: PAT3040_00309 (A0A2R5ER00), PAT3040_04925 (A0A2R5EUI2), PAT3040_06681 (A0A2R5F522)
  L-alanine = D-alanine [RHEA:20249]

Pathway: D-alanine biosynthesis (amino-acid biosynthesis) in Paenibacillus agaridevorans.
